MapMan bin: External stimuli response > symbiont > solute transport > phosphate transporter (PT4)
Species: Lactuca sativa
Database: MapMan bin assignment (PLAZA 5.0)
Identifier: 26.10.4.2
Parent bin: External stimuli response > symbiont > solute transport

Genes assigned to this bin (1):
- Lsat_1_v5_gn_8_5760
